Organism: Haloferax marisrubri. Proteins placed by automatic annotation (unreviewed entries).

Sub-pathway: biotin from 7,8-diaminononanoate
Step 2 of 2: biotin synthase (EC 2.8.1.6). Genes: bioB (AUR65_017245, A0A2P4NML3)
  (4R,5S)-dethiobiotin + (sulfur carrier)-SH + 2 reduced [2Fe-2S]-[ferredoxin] + 2 S-adenosyl-L-methionine = (sulfur carrier)-H + biotin + 2 5'-deoxyadenosine + 2 L-methionine + 2 oxidized [2Fe-2S]-[ferredoxin] [RHEA:22060]

Pathway: biotin biosynthesis (cofactor biosynthesis) in Haloferax marisrubri.
